Exchange and demand reactions in Methanobacterium paludis
Subsystem of KBase model GCF_000214725.1, a genome-scale metabolic model of Methanobacterium paludis. It holds 56 reactions.

Boundary reactions, extracellular space, leaves the system: CO2; Gly-Gln; Vitamin B12r; Gly-Tyr; Gly-Phe; N2; ala-L-asp-L; Gly-Cys; Gly-Leu; ala-L-glu-L; L-Isoleucine; Hg2+; gly-glu-L; met-L-ala-L; L-Lactate; Ala-His; Gly-Met; L-Leucine; Cys-Gly; Spermidine; Formate; ala-L-Thr-L; Ala-Gln; L-Valine; Cd2+; Cbl; L-alanylglycine; Ala-Leu; gly-pro-L; BIOT; gly-asn-L; gly-asp-L; PPi; Putrescine; Pb; Vitamin B12; L-Proline.

Boundary reactions, extracellular space, both ways: Fe2+; Co2+; Zn2+; Mg; Mn2+; Cl-; fe3; D-Glucose; NH3; Na+; Phosphate; Ca2+; K+; O2; H+; H2O; Cu2+; Sulfate.

Boundary reactions, cytosol, leaves the system: Biomass.